One subsystem of AGORA2 Enterococcus faecium ERR2221309, a genome-scale metabolic model of Enterococcus faecium ERR2221309, version 2.01: 7 reactions and 3 genes.

1. malic enzyme (NAD), EC 1.1.1.38
   L-malate + NAD+ => CO2 + NADH + Pyruvate  (cytosol)
   Genes: ERR2221309.contigs.RAST.CDS.2091

2. phosphoenolpyruvate carboxykinase, EC 4.1.1.49
   ATP + Oxaloacetate <=> ADP + CO2 + Phosphoenolpyruvate  (cytosol)
   Genes: ERR2221309.contigs.RAST.CDS.2625

3. fumarate reductase, EC 1.3.99.1
   Fumarate + Menaquinol 8 => Menaquinone 8 + Succinate  (cytosol)
   Genes: ERR2221309.contigs.RAST.CDS.2730 and unknown genes

4. succinate dehydrogenase, EC 1.3.5.2
   FAD + Succinate <=> FADH2 + Fumarate  (cytosol)
   Genes: ERR2221309.contigs.RAST.CDS.2730

5. fumarate reductase, EC 1.3.99.1
   2-Demethylmenaquinol 8 + Fumarate => 2-Demethylmenaquinone 8 + Succinate  (cytosol)
   Genes: unknown genes and ERR2221309.contigs.RAST.CDS.2730 and unknown genes

6. succinate dehydrogenase (irreversible), EC 1.3.5.2
   Ubiquinone-8 + Succinate => Fumarate + Ubiquinol-8  (cytosol)
   Genes: unknown genes and ERR2221309.contigs.RAST.CDS.2730 and unknown gene

7. fumarate reductase, EC 1.3.99.1
   Fumarate + Ubiquinol-8 => Ubiquinone-8 + Succinate  (cytosol)

Subsystem: Citric acid cycle